Retinol metabolism - Acromyrmex echinatior (Panamanian leafcutter ant)
KEGG pathway aec00830
Organism: Acromyrmex echinatior (Panamanian leafcutter ant) (Eukaryotes > Animals > Insects > Hymenoptera)
Derived from the reference map by orthology, which does not show that the pathway is active here.
Class: Metabolism > Metabolism of cofactors and vitamins

[Reactions]
* Retinoate => all-trans-Retinoyl-beta-glucuronide. Retinoate + UDP-glucuronate <=> all-trans-Retinoyl-beta-glucuronide + UDP (R02902, EC 2.4.1.17). Catalysed by glucuronosyltransferase: 105144479, 105145964, 105145942, 105147523, 105149876, 105149038, 105149053, Ugt50B3 (105150958), 105150925, 105151544.
* 11-cis-Retinol => 11-cis-Retinyl palmitate. Palmitoyl-CoA + 11-cis-Retinol <=> CoA + 11-cis-Retinyl palmitate (R08381, EC 2.3.1.76). Catalysed by diacylglycerol O-acyltransferase 1: mdy (105151363), 105150735, 105153905.
* 9-cis-Retinol <=> 9-cis-Retinal. 9-cis-Retinol + NADP+ <=> 9-cis-Retinal + NADPH + H+ (R08383, EC 1.1.1.-). Catalysed by dehydrogenase/reductase SDR family member 4: Dhrs4 (105143619); retinol dehydrogenase 12: 105145519, 105144537.
* Retinol <=> Retinal. Retinol + NAD+ <=> Retinal + NADH + H+ (R02124, EC 1.1.1.1, 1.1.1.105). Catalysed by S-(hydroxymethyl)glutathione dehydrogenase / alcohol dehydrogenase: Fdh (105151776); all-trans-retinol dehydrogenase (NAD+): 105143793, 105146848, 105146876, 105151697, firl (105153854), 105153175, 105147280, 105146841.
* Retinol => Retinyl ester. Acyl-CoA + Retinol <=> CoA + Retinyl ester (R02366, EC 2.3.1.76). Catalysed by diacylglycerol O-acyltransferase 1: mdy, 105150735, 105153905.
* Retinol <=> Retinyl palmitate. Palmitoyl-CoA + Retinol <=> CoA + Retinyl palmitate (R02367, EC 2.3.1.76). Catalysed by diacylglycerol O-acyltransferase 1: mdy, 105150735, 105153905.
* Retinol <=> Retinal. Retinol + NADP+ <=> Retinal + NADPH + H+ (R08379, EC 1.1.1.300). Catalysed by dehydrogenase/reductase SDR family member 4: Dhrs4; retinol dehydrogenase 12: 105145519, 105144537; retinol dehydrogenase 13: 105153920.
